Pathway: Tryptophan metabolism - Priestia koreensis
KEGG pathway pks00380
Organism: Priestia koreensis (Prokaryotes > Bacteria > Bacilli > Priestia)
The steps and any description are KEGG's general ones. This genome's genes are matched to them by orthology.
Class: Metabolism > Amino acid metabolism

Reactions
L-Tryptophan => L-Formylkynurenine. L-Tryptophan + Oxygen <=> L-Formylkynurenine (R00678, EC 1.13.11.11). Catalysed by tryptophan 2,3-dioxygenase: kynA (IE339_08165).
L-Formylkynurenine => L-Kynurenine. L-Formylkynurenine + H2O <=> Formate + L-Kynurenine (R01959, EC 3.5.1.9). Catalysed by arylformamidase: kynB (IE339_15735).
3-Hydroxy-L-kynurenine => 3-Hydroxyanthranilate. 3-Hydroxy-L-kynurenine + H2O <=> 3-Hydroxyanthranilate + L-Alanine (R02668, EC 3.7.1.3). Catalysed by kynureninase: kynU (IE339_08160).
3-Hydroxyanthranilate => Cinnavalininate. 2 3-Hydroxyanthranilate + 4 Oxygen <=> Cinnavalininate + 2 Superoxide + 2 Hydrogen peroxide + 2 H+ (R02670, EC 1.11.1.6). Catalysed by catalase: IE339_03040, IE339_12145, IE339_12160.
Indole-3-acetaldehyde => Indole-3-acetate. Indole-3-acetaldehyde + NAD+ + H2O <=> Indole-3-acetate + NADH + H+ (R02678, EC 1.2.1.3). Catalysed by aldehyde dehydrogenase (NAD+): IE339_03985, IE339_06995, IE339_12635, IE339_16350.
L-Formylkynurenine => Formylanthranilate. L-Formylkynurenine + H2O <=> Formylanthranilate + L-Alanine (R03936, EC 3.7.1.3). Catalysed by kynureninase: kynU.
Formylanthranilate => Anthranilate. Formylanthranilate + H2O <=> Formate + Anthranilate (R00988, EC 3.5.1.9). Catalysed by arylformamidase: kynB.
L-Kynurenine => Anthranilate. L-Kynurenine + H2O <=> Anthranilate + L-Alanine (R00987, EC 3.7.1.3). Catalysed by kynureninase: kynU.
2-Oxoadipate => Glutaryl-CoA. 2-Oxoadipate + CoA + NAD+ <=> Glutaryl-CoA + CO2 + NADH + H+ (R01933, EC 1.2.1.-). Catalysed by dihydrolipoyl dehydrogenase: lpdA (IE339_05545), lpdA (IE339_18520); 2-oxoglutarate dehydrogenase E2 component (dihydrolipoamide succinyltransferase): odhB (IE339_09025).
Acetoacetyl-CoA => Acetyl-CoA. 2 Acetyl-CoA <=> CoA + Acetoacetyl-CoA (R00238, EC 2.3.1.9). Catalysed by acetyl-CoA C-acetyltransferase: IE339_18345, IE339_22920.
5-Hydroxy-N-formylkynurenine => 5-Hydroxykynurenine. 5-Hydroxy-N-formylkynurenine + H2O <=> 5-Hydroxykynurenine + Formate (R04911, EC 3.5.1.9). Catalysed by arylformamidase: kynB.
5-Hydroxyindoleacetaldehyde => 5-Hydroxyindoleacetate. 5-Hydroxyindoleacetaldehyde + NAD+ + H2O <=> 5-Hydroxyindoleacetate + H+ + NADH (R04903, EC 1.2.1.3). Catalysed by aldehyde dehydrogenase (NAD+): IE339_03985, IE339_06995, IE339_12635, IE339_16350.
Melatonin => 6-Hydroxymelatonin. Melatonin + [Reduced NADPH---hemoprotein reductase] + Oxygen <=> 6-Hydroxymelatonin + [Oxidized NADPH---hemoprotein reductase] + H2O (R03629, EC 1.14.14.1). Catalysed by cytochrome P450 / NADPH-cytochrome P450 reductase: IE339_08190.
